Amino Acid Metabolism in Paenibacillus dendritiformis C454
Subsystem of EMBL GEMs Paenibacillus dendritiformis C454, a genome-scale metabolic model of Paenibacillus dendritiformis C454. It holds 8 reactions and 4 genes.
The model file names no subsystems; reactions are grouped by the subsystem or pathway that their identifiers have in BiGG, VMH, KEGG or MetaCyc, so a group may be only a fragment of its pathway.

1. L-alanine dehydrogenase (ALAD_L), EC 1.4.1.1
   L-Alanine + H2O + Nicotinamide adenine dinucleotide -> H+ + Nicotinamide adenine dinucleotide - reduced + Ammonium + Pyruvate  (cytosol)
   Genes: WP_006676798.1

2. Citramalate synthase (CITMS)
   Acetyl-CoA + H2O + Pyruvate -> Coenzyme A + H+ + Citramalate  (cytosol)
   Genes: WP_006680205.1

3. Citramalate dehydratase (CITCIa)
   Citramalate <-> H2O + Citraconate  (cytosol)

4. 3-methylmalate hydratase (CITCIb), EC 4.2.1.35
   H2O + Citraconate <-> D-erythro-3-Methylmalate  (cytosol)

5. 3-methylmalate dehydrogenase (3MMD), EC 1.1.1
   Nicotinamide adenine dinucleotide + D-erythro-3-Methylmalate -> H+ + Nicotinamide adenine dinucleotide - reduced + 2-methyl-3-oxosuccinate  (cytosol)
   Genes: WP_006675185.1

6. 2-methyl-3-oxosuccinate decarboxylation (MOSDC), EC 4.1.1.3
   H+ + 2-methyl-3-oxosuccinate -> 2-Oxobutanoate + CO2  (cytosol)
   Genes: none (spontaneous)

7. Pyridoxal-5-phosphate synthase (PLPS)
   Glyceraldehyde 3-phosphate + L-Glutamine + Alpha-D-Ribose 5-phosphate -> L-Glutamate + H+ + 3 H2O + Phosphate + Pyridoxal 5'-phosphate  (cytosol)

8. Ornithine transacetylase (ORNTAC), EC 2.3.1.35
   N2-Acetyl-L-ornithine + L-Glutamate <-> N-Acetyl-L-glutamate + Ornithine  (cytosol)
   Genes: WP_006680022.1

Genes: WP_006675185.1, WP_006676798.1, WP_006680205.1, WP_006680022.1